EMBL GEMs Nitrosomonas cryotolerans ATCC 49181: Transport, Inner Membrane
Organism: Nitrosomonas cryotolerans ATCC 49181
73 reactions and 15 genes.
The model file names no subsystems; reactions are grouped by the subsystem or pathway that their identifiers have in BiGG, VMH, KEGG or MetaCyc, so a group may be only a fragment of its pathway.

- 2-dodecanoyl-sn-glycerol 3-phosphate [periplasm] -> 2-dodecanoyl-sn-glycerol 3-phosphate [cytosol]. 2-Acyl-sn-glycero-3-phosphatidate (n-C12:0) transporter via facilitated diffusion (periplasm), encoded by WP_028461673.1.
- 2-tetradec-7-enoyl-sn-glycerol 3-phosphate [periplasm] -> 2-tetradec-7-enoyl-sn-glycerol 3-phosphate [cytosol]. 2-Acyl-sn-glycero-3-phosphatidate (n-C14:1) transporter via facilitated diffusion (periplasm), encoded by WP_028461673.1.
- 2-Acyl-sn-glycero-3-phosphoethanolamine (n-C12:0) [periplasm] -> 2-Acyl-sn-glycero-3-phosphoethanolamine (n-C12:0) [cytosol]. 2-Acyl-sn-glycero-3-phosphoethanolamine (n-C12:0) transporter via facilitated diffusion (periplasm), encoded by WP_028461673.1.
- 2-Acyl-sn-glycero-3-phosphoethanolamine (n-C14:0) [periplasm] -> 2-Acyl-sn-glycero-3-phosphoethanolamine (n-C14:0) [cytosol]. 2-Acyl-sn-glycero-3-phosphoethanolamine (n-C14:0) transporter via facilitated diffusion (periplasm), encoded by WP_028461673.1.
- 2-Acyl-sn-glycero-3-phosphoethanolamine (n-C14:1) [periplasm] -> 2-Acyl-sn-glycero-3-phosphoethanolamine (n-C14:1) [cytosol]. 2-Acyl-sn-glycero-3-phosphoethanolamine (n-C14:1) transporter via facilitated diffusion (periplasm), encoded by WP_028461673.1.
- 2-Acyl-sn-glycero-3-phosphoethanolamine (n-C16:0) [periplasm] -> 2-Acyl-sn-glycero-3-phosphoethanolamine (n-C16:0) [cytosol]. 2-Acyl-sn-glycero-3-phosphoethanolamine (n-C16:0) transporter via facilitated diffusion (periplasm), encoded by WP_028461673.1.
- 2-Acyl-sn-glycero-3-phosphoethanolamine (n-C16:1) [periplasm] -> 2-Acyl-sn-glycero-3-phosphoethanolamine (n-C16:1) [cytosol]. 2-Acyl-sn-glycero-3-phosphoethanolamine (n-C16:1) transporter via facilitated diffusion (periplasm), encoded by WP_028461673.1.
- 2-Acyl-sn-glycero-3-phosphoethanolamine (n-C18:0) [periplasm] -> 2-Acyl-sn-glycero-3-phosphoethanolamine (n-C18:0) [cytosol]. 2-Acyl-sn-glycero-3-phosphoethanolamine (n-C18:0) transporter via facilitated diffusion (periplasm), encoded by WP_028461673.1.
- 2-Acyl-sn-glycero-3-phosphoethanolamine (n-C18:1) [periplasm] -> 2-Acyl-sn-glycero-3-phosphoethanolamine (n-C18:1) [cytosol]. 2-Acyl-sn-glycero-3-phosphoethanolamine (n-C18:1) transporter via facilitated diffusion (periplasm), encoded by WP_028461673.1.
- 2-Acyl-sn-glycero-3-phosphoglycerol (n-C12:0) [periplasm] -> 2-Acyl-sn-glycero-3-phosphoglycerol (n-C12:0) [cytosol]. 2-Acyl-sn-glycero-3-phosphoglycerol (n-C12:0) transporter via facilitated diffusion (periplasm), encoded by WP_028461673.1.
- 2-Acyl-sn-glycero-3-phosphoglycerol (n-C14:0) [periplasm] -> 2-Acyl-sn-glycero-3-phosphoglycerol (n-C14:0) [cytosol]. 2-Acyl-sn-glycero-3-phosphoglycerol (n-C14:0) transporter via facilitated diffusion (periplasm), encoded by WP_028461673.1.
- 2-Acyl-sn-glycero-3-phosphoglycerol (n-C14:1) [periplasm] -> 2-Acyl-sn-glycero-3-phosphoglycerol (n-C14:1) [cytosol]. 2-Acyl-sn-glycero-3-phosphoglycerol (n-C14:1) transporter via facilitated diffusion (periplasm), encoded by WP_028461673.1.
- 2-Acyl-sn-glycero-3-phosphoglycerol (n-C16:0) [periplasm] -> 2-Acyl-sn-glycero-3-phosphoglycerol (n-C16:0) [cytosol]. 2-Acyl-sn-glycero-3-phosphoglycerol (n-C16:0) transporter via facilitated diffusion (periplasm), encoded by WP_028461673.1.
- 2-Acyl-sn-glycero-3-phosphoglycerol (n-C16:1) [periplasm] -> 2-Acyl-sn-glycero-3-phosphoglycerol (n-C16:1) [cytosol]. 2-Acyl-sn-glycero-3-phosphoglycerol (n-C16:1) transporter via facilitated diffusion (periplasm), encoded by WP_028461673.1.
- 2-Acyl-sn-glycero-3-phosphoglycerol (n-C18:0) [periplasm] -> 2-Acyl-sn-glycero-3-phosphoglycerol (n-C18:0) [cytosol]. 2-Acyl-sn-glycero-3-phosphoglycerol (n-C18:0) transporter via facilitated diffusion (periplasm), encoded by WP_028461673.1.
- 2-Acyl-sn-glycero-3-phosphoglycerol (n-C18:1) [periplasm] -> 2-Acyl-sn-glycero-3-phosphoglycerol (n-C18:1) [cytosol]. 2-Acyl-sn-glycero-3-phosphoglycerol (n-C18:1) transporter via facilitated diffusion (periplasm), encoded by WP_028461673.1.
- ATP [cytosol] + H2O [cytosol] + D-Alanyl-D-alanine [periplasm] -> ADP [cytosol] + D-Alanyl-D-alanine [cytosol] + H+ [cytosol] + Phosphate [cytosol]. D-alanyl-D-alanine (DalaDala) transport via ABC system (periplasm), no gene assigned.
- L-Aspartate [periplasm] + H+ [periplasm] -> L-Aspartate [cytosol] + H+ [cytosol]. L-aspartate transport in via proton symport (periplasm), encoded by WP_051537654.1.
- ATP [cytosol] + H2O [cytosol] + Calcium [periplasm] -> ADP [cytosol] + Calcium [cytosol] + H+ [cytosol] + Phosphate [cytosol]. Calcium transport via ABC system (periplasm) (EC 3.6.3.8), encoded by WP_036572527.1.
- ATP [cytosol] + H2O [cytosol] + Cys-Gly [periplasm] -> ADP [cytosol] + Cys-Gly [cytosol] + H+ [cytosol] + Phosphate [cytosol]. L-Cysteinylglycine (Cys-Gly) transport via ABC system (periplasm), no gene assigned.
- CO2 [periplasm] <-> CO2 [cytosol]. CO2 transporter via diffusion (periplasm), spontaneous (no gene).
- D-Alanine [periplasm] + H+ [periplasm] -> D-Alanine [cytosol] + H+ [cytosol]. D-alanine transport in via proton symport (periplasm), no gene assigned.
- Ethanol [periplasm] <-> Ethanol [cytosol]. Ethanol reversible transport via diffusion (periplasm), spontaneous (no gene).
- ATP [cytosol] + CoA [cytosol] + H+ [periplasm] + Isobutyrate [periplasm] -> AMP [cytosol] + H+ [cytosol] + Diphosphate [cytosol] + Isobutyryl-CoA [cytosol]. Fatty-acid--CoA ligase (isobutanoate transport via vectoral Co-A coupling), encoded by WP_028460865.1.
- ATP [cytosol] + CoA [cytosol] + Butyrate (n-C4:0) [periplasm] + H+ [periplasm] -> AMP [cytosol] + Butanoyl-CoA [cytosol] + H+ [cytosol] + Diphosphate [cytosol]. Fatty-acid--CoA ligase (butanoate transport via vectoral Co-A coupling), encoded by WP_028460865.1.
- ATP [cytosol] + CoA [cytosol] + H+ [periplasm] + 3-Methylbutanoic acid [periplasm] -> AMP [cytosol] + H+ [cytosol] + Diphosphate [cytosol] + Isovaleryl-CoA [cytosol]. Fatty-acid--CoA ligase (isovalerate transport via vectoral Co-A coupling), encoded by WP_028460865.1.
- Formaldehyde [periplasm] <-> Formaldehyde [cytosol]. Formaldehyde transport via diffusion (periplasm), spontaneous (no gene).
- GTP [cytosol] + H2O [cytosol] + Fe2+ [periplasm] -> Fe2+ [cytosol] + GDP [cytosol] + H+ [cytosol] + Phosphate [cytosol]. Iron (II) transport via ABC system (GTP) (periplasm), encoded by WP_028460559.1.
- GTP [cytosol] + H2O [cytosol] + Fe3+ [periplasm] -> Fe3+ [cytosol] + GDP [cytosol] + H+ [cytosol] + Phosphate [cytosol]. Iron (III) transport via ABC system (GTP) (periplasm), encoded by WP_028460559.1.
- L-Glutamate [periplasm] + H+ [periplasm] <-> L-Glutamate [cytosol] + H+ [cytosol]. L-glutamate transport via proton symport, reversible (periplasm), encoded by WP_051537654.1.
- Phosphate [cytosol] + Glycerol 3-phosphate [periplasm] -> Glycerol 3-phosphate [cytosol] + Phosphate [periplasm]. Glycerol-3-phosphate : phosphate antiporter (periplasm), no gene assigned.
- Glycerol [cytosol] <-> Glycerol [periplasm]. Glycerol transport via channel (periplasm), spontaneous (no gene).
- ATP [cytosol] + Reduced glutathione [cytosol] + H2O [cytosol] -> ADP [cytosol] + H+ [cytosol] + Phosphate [cytosol] + Reduced glutathione [periplasm]. Glutathione export via ABC system (cytoplasm to periplasm), no gene assigned.
- H2O [periplasm] <-> H2O [cytosol]. H2O transport via diffusion (periplasm), spontaneous (no gene).
- Hydrogen sulfide [cytosol] -> Hydrogen sulfide [periplasm]. H2s transport (periplasm), spontaneous (no gene).
- Methanol [periplasm] <-> Methanol [cytosol]. Methanol reversible transport via diffusion (periplasm), spontaneous (no gene).
- ATP [cytosol] + H2O [cytosol] + 1,2-didodecanoyl-sn-glycerol 3-phosphate [cytosol] -> ADP [cytosol] + H+ [cytosol] + Phosphate [cytosol] + 1,2-didodecanoyl-sn-glycerol 3-phosphate [periplasm]. Phosphatidate transport via ABC system (n-C12:0, periplasm), encoded by WP_028461043.1 or WP_083399577.1.
- ATP [cytosol] + H2O [cytosol] + 1,2-ditetradecanoyl-sn-glycerol 3-phosphate [cytosol] -> ADP [cytosol] + H+ [cytosol] + Phosphate [cytosol] + 1,2-ditetradecanoyl-sn-glycerol 3-phosphate [periplasm]. Phosphatidate transport via ABC system (n-C14:0, periplasm), encoded by WP_028461043.1 or WP_083399577.1.
- ATP [cytosol] + H2O [cytosol] + 1,2-ditetradec-7-enoyl-sn-glycerol 3-phosphate [cytosol] -> ADP [cytosol] + H+ [cytosol] + Phosphate [cytosol] + 1,2-ditetradec-7-enoyl-sn-glycerol 3-phosphate [periplasm]. Phosphatidate transport via ABC system (n-C14:1, periplasm), encoded by WP_028461043.1 or WP_083399577.1.
- ATP [cytosol] + H2O [cytosol] + 1,2-dihexadecanoyl-sn-glycerol 3-phosphate [cytosol] -> ADP [cytosol] + H+ [cytosol] + Phosphate [cytosol] + 1,2-dihexadecanoyl-sn-glycerol 3-phosphate [periplasm]. Phosphatidate transport via ABC system (n-C16:0, periplasm), encoded by WP_028461043.1 or WP_083399577.1.
- ATP [cytosol] + H2O [cytosol] + 1,2-dihexadec-9-enoyl-sn-glycerol 3-phosphate [cytosol] -> ADP [cytosol] + H+ [cytosol] + Phosphate [cytosol] + 1,2-dihexadec-9-enoyl-sn-glycerol 3-phosphate [periplasm]. Phosphatidate transport via ABC system (n-C16:1, periplasm), encoded by WP_028461043.1 or WP_083399577.1.
- ATP [cytosol] + H2O [cytosol] + 1,2-dioctadecanoyl-sn-glycerol 3-phosphate [cytosol] -> ADP [cytosol] + H+ [cytosol] + Phosphate [cytosol] + 1,2-dioctadecanoyl-sn-glycerol 3-phosphate [periplasm]. Phosphatidate transport via ABC system (n-C18:0, periplasm), encoded by WP_028461043.1 or WP_083399577.1.
- ATP [cytosol] + H2O [cytosol] + 1,2-dioctadec-11-enoyl-sn-glycerol 3-phosphate [cytosol] -> ADP [cytosol] + H+ [cytosol] + Phosphate [cytosol] + 1,2-dioctadec-11-enoyl-sn-glycerol 3-phosphate [periplasm]. Phosphatidate transport via ABC system (n-C18:1, periplasm), encoded by WP_028461043.1 or WP_083399577.1.
- ATP [cytosol] + H2O [cytosol] + Phosphatidylethanolamine (didodecanoyl, n-C12:0) [cytosol] -> ADP [cytosol] + H+ [cytosol] + Phosphate [cytosol] + Phosphatidylethanolamine (didodecanoyl, n-C12:0) [periplasm]. Phosphatidylethanolamine transport via ABC system (n-C12:0, periplasm), encoded by WP_028461043.1 or WP_083399577.1.
- ATP [cytosol] + H2O [cytosol] + Phosphatidylethanolamine (ditetradecanoyl, n-C14:0) [cytosol] -> ADP [cytosol] + H+ [cytosol] + Phosphate [cytosol] + Phosphatidylethanolamine (ditetradecanoyl, n-C14:0) [periplasm]. Phosphatidylethanolamine transport via ABC system (n-C14:0, periplasm), encoded by WP_028461043.1 or WP_083399577.1.
- ATP [cytosol] + H2O [cytosol] + Phosphatidylethanolamine (ditetradec-7-enoyl, n-C14:1) [cytosol] -> ADP [cytosol] + H+ [cytosol] + Phosphate [cytosol] + Phosphatidylethanolamine (ditetradec-7-enoyl, n-C14:1) [periplasm]. Phosphatidylethanolamine transport via ABC system (n-C14:1, periplasm), encoded by WP_028461043.1 or WP_083399577.1.
- ATP [cytosol] + H2O [cytosol] + Phosphatidylethanolamine (dihexadecanoyl, n-C16:0) [cytosol] -> ADP [cytosol] + H+ [cytosol] + Phosphate [cytosol] + Phosphatidylethanolamine (dihexadecanoyl, n-C16:0) [periplasm]. Phosphatidylethanolamine transport via ABC system (n-C16:0, periplasm), encoded by WP_028461043.1 or WP_083399577.1.
- ATP [cytosol] + H2O [cytosol] + Phosphatidylethanolamine (dihexadec-9enoyl, n-C16:1) [cytosol] -> ADP [cytosol] + H+ [cytosol] + Phosphate [cytosol] + Phosphatidylethanolamine (dihexadec-9enoyl, n-C16:1) [periplasm]. Phosphatidylethanolamine transport via ABC system (n-C16:1, periplasm), encoded by WP_028461043.1 or WP_083399577.1.
- ATP [cytosol] + H2O [cytosol] + Phosphatidylethanolamine (dioctadecanoyl, n-C18:0) [cytosol] -> ADP [cytosol] + H+ [cytosol] + Phosphate [cytosol] + Phosphatidylethanolamine (dioctadecanoyl, n-C18:0) [periplasm]. Phosphatidylethanolamine transport via ABC system (n-C18:0, periplasm), encoded by WP_028461043.1 or WP_083399577.1.
- ATP [cytosol] + H2O [cytosol] + Phosphatidylethanolamine (dioctadec-11-enoyl, n-C18:1) [cytosol] -> ADP [cytosol] + H+ [cytosol] + Phosphate [cytosol] + Phosphatidylethanolamine (dioctadec-11-enoyl, n-C18:1) [periplasm]. Phosphatidylethanolamine transport via ABC system (n-C18:1, periplasm), encoded by WP_028461043.1 or WP_083399577.1.
- ATP [cytosol] + H2O [cytosol] + Phosphatidylglycerol (didodecanoyl, n-C12:0) [cytosol] -> ADP [cytosol] + H+ [cytosol] + Phosphate [cytosol] + Phosphatidylglycerol (didodecanoyl, n-C12:0) [periplasm]. Phosphatidylglycerol transport via ABC system (n-C12:0, periplasm), encoded by WP_028461043.1 or WP_083399577.1.
- ATP [cytosol] + H2O [cytosol] + Phosphatidylglycerol (ditetradecanoyl, n-C14:0) [cytosol] -> ADP [cytosol] + H+ [cytosol] + Phosphate [cytosol] + Phosphatidylglycerol (ditetradecanoyl, n-C14:0) [periplasm]. Phosphatidylglycerol transport via ABC system (n-C14:0, periplasm), encoded by WP_028461043.1 or WP_083399577.1.
- ATP [cytosol] + H2O [cytosol] + Phosphatidylglycerol (ditetradec-7-enoyl, n-C14:1) [cytosol] -> ADP [cytosol] + H+ [cytosol] + Phosphate [cytosol] + Phosphatidylglycerol (ditetradec-7-enoyl, n-C14:1) [periplasm]. Phosphatidylglycerol transport via ABC system (n-C14:1, periplasm), encoded by WP_028461043.1 or WP_083399577.1.
- ATP [cytosol] + H2O [cytosol] + Phosphatidylglycerol (dihexadecanoyl, n-C16:0) [cytosol] -> ADP [cytosol] + H+ [cytosol] + Phosphate [cytosol] + Phosphatidylglycerol (dihexadecanoyl, n-C16:0) [periplasm]. Phosphatidylglycerol transport via ABC system (n-C16:0, periplasm), encoded by WP_028461043.1 or WP_083399577.1.
- ATP [cytosol] + H2O [cytosol] + Phosphatidylglycerol (dihexadec-9-enoyl, n-C16:1) [cytosol] -> ADP [cytosol] + H+ [cytosol] + Phosphate [cytosol] + Phosphatidylglycerol (dihexadec-9-enoyl, n-C16:1) [periplasm]. Phosphatidylglycerol transport via ABC system (n-C16:1, periplasm), encoded by WP_028461043.1 or WP_083399577.1.
- ATP [cytosol] + H2O [cytosol] + Phosphatidylglycerol (dioctadecanoyl, n-C18:0) [cytosol] -> ADP [cytosol] + H+ [cytosol] + Phosphate [cytosol] + Phosphatidylglycerol (dioctadecanoyl, n-C18:0) [periplasm]. Phosphatidylglycerol transport via ABC system (n-C18:0, periplasm), encoded by WP_028461043.1 or WP_083399577.1.
- ATP [cytosol] + H2O [cytosol] + Phosphatidylglycerol (dioctadec-11-enoyl, n-C18:1) [cytosol] -> ADP [cytosol] + H+ [cytosol] + Phosphate [cytosol] + Phosphatidylglycerol (dioctadec-11-enoyl, n-C18:1) [periplasm]. Phosphatidylglycerol transport via ABC system (n-C18:1, periplasm), encoded by WP_028461043.1 or WP_083399577.1.
- ATP [cytosol] + H2O [cytosol] + Phosphatidylglycerophosphate (didodecanoyl, n-C12:0) [cytosol] -> ADP [cytosol] + H+ [cytosol] + Phosphate [cytosol] + Phosphatidylglycerophosphate (didodecanoyl, n-C12:0) [periplasm]. Phosphatidylglycerophosphate transport via ABC system (n-C12:0, periplasm), encoded by WP_028461043.1 or WP_083399577.1.
- ATP [cytosol] + H2O [cytosol] + Phosphatidylglycerophosphate (ditetradecanoyl, n-C14:0) [cytosol] -> ADP [cytosol] + H+ [cytosol] + Phosphate [cytosol] + Phosphatidylglycerophosphate (ditetradecanoyl, n-C14:0) [periplasm]. Phosphatidylglycerophosphate transport via ABC system (n-C14:0, periplasm), encoded by WP_028461043.1 or WP_083399577.1.
- ATP [cytosol] + H2O [cytosol] + Phosphatidylglycerophosphate (ditetradec-7-enoyl, n-C14:1) [cytosol] -> ADP [cytosol] + H+ [cytosol] + Phosphate [cytosol] + Phosphatidylglycerophosphate (ditetradec-7-enoyl, n-C14:1) [periplasm]. Phosphatidylglycerophosphate transport via ABC system (n-C14:1, periplasm), encoded by WP_028461043.1 or WP_083399577.1.
- ATP [cytosol] + H2O [cytosol] + Phosphatidylglycerophosphate (dihexadecanoyl, n-C16:0) [cytosol] -> ADP [cytosol] + H+ [cytosol] + Phosphate [cytosol] + Phosphatidylglycerophosphate (dihexadecanoyl, n-C16:0) [periplasm]. Phosphatidylglycerophosphate transport via ABC system (n-C16:0, periplasm), encoded by WP_028461043.1 or WP_083399577.1.
- ATP [cytosol] + H2O [cytosol] + Phosphatidylglycerophosphate (dihexadec-9-enoyl, n-C16:1) [cytosol] -> ADP [cytosol] + H+ [cytosol] + Phosphate [cytosol] + Phosphatidylglycerophosphate (dihexadec-9-enoyl, n-C16:1) [periplasm]. Phosphatidylglycerophosphate transport via ABC system (n-C16:1, periplasm), encoded by WP_028461043.1 or WP_083399577.1.
- ATP [cytosol] + H2O [cytosol] + Phosphatidylglycerophosphate (dioctadecanoyl, n-C18:0) [cytosol] -> ADP [cytosol] + H+ [cytosol] + Phosphate [cytosol] + Phosphatidylglycerophosphate (dioctadecanoyl, n-C18:0) [periplasm]. Phosphatidylglycerophosphate transport via ABC system (n-C18:0, periplasm), encoded by WP_028461043.1 or WP_083399577.1.
- ATP [cytosol] + H2O [cytosol] + Phosphatidylglycerophosphate (dioctadec-11-enoyl, n-C18:1) [cytosol] -> ADP [cytosol] + H+ [cytosol] + Phosphate [cytosol] + Phosphatidylglycerophosphate (dioctadec-11-enoyl, n-C18:1) [periplasm]. Phosphatidylglycerophosphate transport via ABC system (n-C18:1, periplasm), encoded by WP_028461043.1 or WP_083399577.1.
- H2O [cytosol] + Diphosphate [cytosol] -> 2 Phosphate [cytosol] + H+ [periplasm]. Inorganic diphosphatase (one proton translocation) (periplasm) (EC 3.6.1.1), encoded by WP_028461513.1.
- H+ [periplasm] + Propionate (n-C3:0) [periplasm] -> H+ [cytosol] + Propionate (n-C3:0) [cytosol]. H+/Propionate symporter (periplasm), no gene assigned.
- ATP [cytosol] + H2O [cytosol] + L-Prolinylglycine [periplasm] -> ADP [cytosol] + H+ [cytosol] + Phosphate [cytosol] + L-Prolinylglycine [cytosol]. L-Prolinylglycine (Pro-Gly) transport via ABC system (periplasm), no gene assigned.
- ATP [cytosol] + H2O [cytosol] + Putrescine [periplasm] -> ADP [cytosol] + H+ [cytosol] + Phosphate [cytosol] + Putrescine [cytosol]. Putrescine transport via ABC system (periplasm) (EC 3.6.3.31), encoded by WP_051537464.1.
- H+ [periplasm] + Putrescine [periplasm] -> H+ [cytosol] + Putrescine [cytosol]. Putrescine transport in via proton symport, encoded by WP_028462016.1.
- ATP [cytosol] + H2O [cytosol] + Salmochelin-S4 [cytosol] -> ADP [cytosol] + H+ [cytosol] + Phosphate [cytosol] + Salmochelin-S4 [periplasm]. Salmochelin S4 transport via ABC system periplasm, encoded by WP_028460683.1.
- Urea [periplasm] <-> Urea [cytosol]. Urea transport via facilitate diffusion (periplasm), encoded by WP_036572816.1.
- H+ [cytosol] + Indole [cytosol] -> H+ [periplasm] + Indole [periplasm]. Indole transport via proton symport, irreversible (periplasm), encoded by WP_051537550.1 or (WP_028461168.1 and WP_051537550.1) or (WP_028461168.1 and WP_028461489.1 and WP_051537550.1).
- H+ [periplasm] + Indole [periplasm] <-> H+ [cytosol] + Indole [cytosol]. Indole transport via proton symport, reversible (periplasm), no gene assigned.